Glycine, serine, alanine, and threonine metabolism in Vibrio ostreicida UCD KL16
Subsystem of EMBL GEMs Vibrio ostreicida UCD KL16, a genome-scale metabolic model of Vibrio ostreicida UCD KL16. It holds 3 reactions and 4 genes.
The model file names no subsystems; reactions are grouped by the subsystem or pathway that their identifiers have in BiGG, VMH, KEGG or MetaCyc, so a group may be only a fragment of its pathway.

reaction | equation | compartment | EC | gene rule | PMID
GLYATi: Glycine C acetyltransferase  irreversible | L-2-Amino-3-oxobutanoate + CoA => Acetyl-CoA + Glycine | cytosol | 2.3.1.37 | WP_076590374.1 | -
THRA2i: L-allo-Threonine Aldolase | L-Allo-threonine => Acetaldehyde + Glycine | cytosol | 4.1.2.5 | WP_076586573.1 or WP_076588861.1 | -
THRAi: Threonine aldolase | L-Threonine => Acetaldehyde + Glycine | cytosol | 4.1.2.5 | WP_076586573.1 or WP_076588861.1 or WP_083949373.1 | -